# Adherens junction - Meriones unguiculatus (Mongolian gerbil)
KEGG pathway mun04520
Organism: Meriones unguiculatus (Mongolian gerbil) (Eukaryotes > Animals > Mammals > Rodents)
Projected from a reference pathway through KEGG orthologs, so not all of it need apply to this organism.
Class: Cellular Processes > Cellular community - eukaryotes

Cell-cell adherens junctions (AJs), the most common type of intercellular adhesions, are important for maintaining tissue architecture and cell polarity and can limit cell movement and proliferation. At AJs, E-cadherin serves as an essential cell adhesion molecules (CAMs). The cytoplasmic tail binds beta-catenin, which in turn binds alpha-catenin. Alpha-catenin is associated with F-actin bundles directly and indirectly. The integrity of the cadherin-catenin complex is negatively regulated by phosphorylation of beta-catenin by receptor tyrosine kinases (RTKs) and cytoplasmic tyrosine kinases (Fer, Fyn, Yes, and Src), which leads to dissociation of the cadherin-catenin complex. Integrity of this complex is positively regulated by beta -catenin phosphorylation by casein kinase II, and dephosphorylation by protein tyrosine phosphatases. Changes in the phosphorylation state of beta-catenin affect cell-cell adhesion, cell migration and the level of signaling beta-catenin. Wnt signaling acts as a positive regulator of beta-catenin by inhibiting beta-catenin degradation, which stabilizes beta-catenin, and causes its accumulation. Cadherin may acts as a negative regulator of signaling beta-catenin as it binds beta-catenin at the cell surface and thereby sequesters it from the nucleus. Nectins also function as CAMs at AJs, but are more highly concentrated at AJs than E-cadherin. Nectins transduce signals through Cdc42 and Rac, which reorganize the actin cytoskeleton, regulate the formation of AJs, and strengthen cell-cell adhesion.

## Interactions and regulation (reference wiring, genes placed by orthology)
Key: -> activation, -| inhibition, => induced expression, =| repressed expression, --- binding, -+- dissociation, ..> indirect effect, -/- lost interaction, ... state change.
Nectin1 group (Nectin1, Nectin2, Nectin3, Nectin4) --- Nectin1 group
Nectin1 group -> Pard3
Nectin1 group ..> Src
Src -> Farp2 (phosphorylation)
Src ..> Rac1/Rac2/Rac3
Farp2 -> Cdc42
Cdc42 -> Wasl; Was; Iqgap1
Cdc42 ..> Rac1/Rac2/Rac3
Wasl -> Actg1/Actb
Actg1/Actb --- Actn1/Actn4; Vcl; Tjp1; Ctnna1/Ctnna3/Ctnna2
Actn1/Actn4 --- Lmo7; Ssx2ip
Lmo7 --- Afdn
Afdn --- Nectin1 group
Afdn -> Actg1/Actb
Ssx2ip --- Afdn
Ctnna1/Ctnna3/Ctnna2 --- Actn1/Actn4; Vcl; Ctnnb1
Vcl --- Sorbs1
Sorbs1 --- Afdn
Was -> Actg1/Actb
Iqgap1 -> Actg1/Actb
Rac1/Rac2/Rac3 -> Iqgap1; the complex of Wasf2/Wasf1 + Baiap2
the complex of Wasf2/Wasf1 + Baiap2 -> Actg1/Actb
Ctnnd1 -> Rac1 group (Rac1, Cdc42, Rac2, Rac3)
Rac1 group -| Iqgap1
Acp1 -> Ctnnb1 (dephosphorylation)
Ptprm -> Ctnnb1; Ctnnd1 (dephosphorylation)
Cdh1 --- Cdh1; Ctnnb1
Csnk2a2/Csnk2a1/Csnk2b -> Ctnnb1 (phosphorylation)
Rhoa/110540728 [RHOA] -> Actg1/Actb
Ptprb -> Ctnnb1 (dephosphorylation)
Ptprf -> Ctnnb1 (dephosphorylation)
Ptpn1 -> Ctnnb1 (dephosphorylation)
Ptpn6 -> Ctnnd1 (dephosphorylation)
Ptprj -> Ctnnd1 (dephosphorylation)
Ctnnd1 -| Rhoa/110540728 [RHOA]
Tcf7 group (Tcf7, Tcf7l1, Tcf7l2, Lef1) --- Ctnnb1
Igf1r -| Ctnnb1 (phosphorylation)
Ctnnb1 -> Ctnnb1
Cdh1 -+- Cdh1; Ctnnb1
Iqgap1 -| Ctnnb1
Src -| Ctnnb1 (phosphorylation)
Yes1 -| Ctnnd1 (phosphorylation)
Yes1 -> Fyn; Fer (phosphorylation)
Fer -| Ctnnb1; Ctnnd1 (phosphorylation)
Fyn -| Ctnnb1; Ctnnd1 (phosphorylation)
Ctnna1/Ctnna3/Ctnna2 -+- Ctnnb1; Actg1/Actb
Ctnna1/Ctnna3/Ctnna2 --- Tjp1; Afdn
Actg1/Actb --- Afdn
Cdh5 --- Cdh5
Cdh5 --- Ctnnb1
Ctnnb1 --- Ccm2
Ccm2 --- Pdcd10; Smurf2/Smurf1
Smurf2/Smurf1 -| Rhoa/110540728 [RHOA] (ubiquitination)
Rhoa/110540728 [RHOA] -> Rock1/Rock2
Rock1/Rock2 -> Myl2 group (Myl2, Myl7, Myl9, Myl10, Myl11, 110539680 [MYL12], 110539681 [MYL12], 110550148 [MYL12]) (phosphorylation)
Met -| Ctnnd1; Ctnnb1 (phosphorylation)
Egfr/Erbb2 -| Ctnnd1; Ctnnb1 (phosphorylation)
Egfr/Erbb2 ..> Mapk3/Mapk1
Mapk3/Mapk1 ..> Snai2
Fgfr1 ..> Snai1
Tgfbr2/Tgfbr1 ..> Snai1; the complex of Smad4 + Smad3
Krit1 --- Ccm2; Rap1a/Rap1b
Rap1a/Rap1b --- the complex of Rasip1 + Radil
Arhgap29 --- Rasip1
Arhgap29 -| Rhoa/110540728 [RHOA]
Rasip1 --- the complex of Rasip1 + Radil
Map3k7 -> Nlk (phosphorylation)

## Genes
Egfr (110539539): epidermal growth factor receptor [K04361; EC 2.7.10.1]
110539680: myosin regulatory light chain 12 [K12757]
110539681: myosin regulatory light chain 12 [K12757]
Radil (110539802): ras-associating and dilute domain-containing protein isoform X3 [K26418]
110540728: transforming protein RhoA-like isoform X1 [K04513]
Tcf7l1 (110541202): transcription factor 7-like 1 isoform X1 [K04490]
Was (110541344): actin nucleation-promoting factor WAS [K05747]
Rock2 (110541556): rho-associated protein kinase 2 [K17388; EC 2.7.11.39]
Cdc42 (110545010): cell division control protein 42 homolog isoform X2 [K04393]
Tcf7l2 (110545126): transcription factor 7-like 2 isoform X10 [K04491]
Myl2 (110545344): myosin regulatory light chain 2, ventricular/cardiac muscle isoform [K10351]
Farp2 (110545730): FERM, ARHGEF and pleckstrin domain-containing protein 2 isoform X1 [K06082]
Crebbp (110545943): CREB-binding protein isoform X1 [K04498; EC 2.3.1.48]
Cdh1 (110545977): cadherin-1 [K05689]
Myl7 (110546082): myosin regulatory light chain 2, atrial isoform isoform X2 [K12754]
Sorbs1 (110546303): sorbin and SH3 domain-containing protein 1 isoform X5 [K06086]
Tjp1 (110546439): tight junction protein ZO-1 isoform X5 [K05701]
Actn1 (110546596): alpha-actinin-1 isoform X1 [K05699]
Smurf2 (110547040): E3 ubiquitin-protein ligase SMURF2 isoform X1 [K04678; EC 2.3.2.26]
Tgfbr2 (110547249): TGF-beta receptor type-2 isoform X1 [K04388; EC 2.7.11.30]
Igf1r (110547261): insulin-like growth factor 1 receptor isoform X1 [K05087; EC 2.7.10.1]
Mapk3 (110547978): mitogen-activated protein kinase 3 [K04371; EC 2.7.11.24]
Myl11 (110548007): myosin regulatory light chain 11 [K12758]
Cdh5 (110548290): cadherin-5 [K06533]
Rac2 (110548466): ras-related C3 botulinum toxin substrate 2 [K07860]
Nectin1 (110548549): nectin-1 [K06081]
Ptpn6 (110548584): tyrosine-protein phosphatase non-receptor type 6 isoform X1 [K05697; EC 3.1.3.48]
Actg1 (110548804): actin, cytoplasmic 2 [K05692]
Rac3 (110548820): ras-related C3 botulinum toxin substrate 3 [K07861]
Ptpn1 (110548929): tyrosine-protein phosphatase non-receptor type 1 isoform X1 [K05696; EC 3.1.3.48]
Snai1 (110548953): zinc finger protein SNAI1 [K05707]
Wasl (110549541): actin nucleation-promoting factor WASL isoform X1 [K23612]
Rap1a (110549551): ras-related protein Rap-1A [K04353]
Tcf7 (110549622): transcription factor 7 isoform X6 [K02620]
Baiap2 (110549956): brain-specific angiogenesis inhibitor 1-associated protein 2 isoform X1 [K05627]
Nlk (110550145): serine/threonine-protein kinase NLK [K04468; EC 2.7.11.24]
110550148: myosin regulatory light chain 12 [K12757]
Rasip1 (110550483): ras-interacting protein 1 [K26417]
Smad4 (110550715): mothers against decapentaplegic homolog 4 isoform X1 [K04501]
Ptprj (110550744): receptor-type tyrosine-protein phosphatase eta [K05698; EC 3.1.3.48]
Tgfbr1 (110551136): TGF-beta receptor type-1 isoform X1 [K04674; EC 2.7.11.30]
Csnk2a2 (110551175): casein kinase II subunit alpha' isoform X1 [K03097; EC 2.7.11.1]
Nectin2 (110551530): nectin-2 isoform X1 [K06531]
Ctnnd1 (110551976): catenin delta-1 isoform X1 [K05690]
Vcl (110551998): vinculin isoform X1 [K05700]
Ptprm (110552100): receptor-type tyrosine-protein phosphatase mu isoform X1 [K05693; EC 3.1.3.48]
Wasf2 (110552520): actin-binding protein WASF2 [K05748]
Actn4 (110552530): alpha-actinin-4 isoform X1 [K05699]
Afdn (110552572): afadin isoform X15 [K05702]
Ptprf (110552929): receptor-type tyrosine-protein phosphatase F isoform X1 [K05695; EC 3.1.3.48]
Arhgap29 (110553217): rho GTPase-activating protein 29 isoform X1 [K20644]
Lef1 (110553391): lymphoid enhancer-binding factor 1 isoform X2 [K04492]
Mapk1 (110553796): mitogen-activated protein kinase 1 isoform X2 [K04371; EC 2.7.11.24]
Ctnna1 (110554082): catenin alpha-1 isoform X1 [K05691]
Ep300 (110554089): histone acetyltransferase p300 [K04498; EC 2.3.1.48]
Lmo7 (110554372): LIM domain only protein 7 isoform X4 [K06084]
Nectin4 (110554419): nectin-4 isoform X1 [K06593]
Pard3 (110554854): partitioning defective 3 homolog isoform X1 [K04237]
Ctnna3 (110554871): catenin alpha-3 [K05691]
Ccm2 (110555166): cerebral cavernous malformations 2 protein isoform X2 [K26416]
Wasf1 (110555444): LOW QUALITY PROTEIN: actin-binding protein WASF1 [K05753]
Smurf1 (110555644): E3 ubiquitin-protein ligase SMURF1 isoform X3 [K04678; EC 2.3.2.26]
Csnk2a1 (110555818): LOW QUALITY PROTEIN: casein kinase II subunit alpha [K03097; EC 2.7.11.1]
Myl9 (110556939): myosin regulatory light polypeptide 9 [K12755]
Myl10 (110557238): myosin regulatory light chain 10 isoform X2 [K12756]
Rac1 (110557417): ras-related C3 botulinum toxin substrate 1 isoform X1 [K04392]
Smad3 (110557887): mothers against decapentaplegic homolog 3 [K23605]
Actb (110558188): actin, cytoplasmic 1 [K05692]
Ssx2ip (110558302): afadin- and alpha-actinin-binding protein isoform X1 [K06085]
Nectin3 (110558384): nectin-3 isoform X1 [K06592]
Met (110558703): hepatocyte growth factor receptor [K05099; EC 2.7.10.1]
Csnk2b (110560132): casein kinase II subunit beta [K03115]
Fer (110560150): tyrosine-protein kinase Fer isoform X1 [K08889; EC 2.7.10.2]
Ptprb (110560324): receptor-type tyrosine-protein phosphatase beta isoform X1 [K05694; EC 3.1.3.48]
Ctnna2 (110560727): catenin alpha-2 isoform X1 [K05691]
Fyn (110561016): tyrosine-protein kinase Fyn isoform X3 [K05703; EC 2.7.10.2]
Ctnnb1 (110561755): catenin beta-1 [K02105]
Rap1b (110562151): ras-related protein Rap-1b [K07836]
Snai2 (110562914): zinc finger protein SNAI2 [K05706]
Erbb2 (110562952): receptor tyrosine-protein kinase erbB-2 [K05083; EC 2.7.10.1]
Krit1 (110562983): krev interaction trapped protein 1 [K17705]
Fgfr1 (110563307): fibroblast growth factor receptor 1 isoform X1 [K04362; EC 2.7.10.1]
Rock1 (110564211): rho-associated protein kinase 1 isoform X1 [K04514; EC 2.7.11.39]
Yes1 (110564753): tyrosine-protein kinase Yes [K05705; EC 2.7.10.2]
Pdcd10 (110565025): programmed cell death protein 10 [K18269]
Rhoa (110565123): transforming protein RhoA isoform X2 [K04513]
Map3k7 (110565808): mitogen-activated protein kinase kinase kinase 7 isoform X1 [K04427; EC 2.7.11.25]
Acp1 (110565830): low molecular weight phosphotyrosine protein phosphatase isoform X1 [K14394; EC 3.1.3.2, 3.1.3.48]
Iqgap1 (110566061): ras GTPase-activating-like protein IQGAP1 isoform X1 [K16848]
Src (110566227): proto-oncogene tyrosine-protein kinase Src isoform X2 [K05704; EC 2.7.10.2]

## Related pathways
MAPK signaling pathway; Cytokine-cytokine receptor interaction; Wnt signaling pathway; TGF-beta signaling pathway; Tight junction; Regulation of actin cytoskeleton
